Organism: Cenchrus purpureus
Source: MapMan bin assignment (PLAZA 5.0)

Genes assigned to this bin (17):
GWHGAORA002920, GWHGAORA002926, GWHGAORA004300, GWHGAORA006358, GWHGAORA025579, GWHGAORA030306, GWHGAORA031353, GWHGAORA033763, GWHGAORA037909, GWHGAORA039216, GWHGAORA039257, GWHGAORA041183, GWHGAORA045087, GWHGAORA046092, GWHGAORA046105, GWHGAORA049466, GWHGAORA061083

MapMan bin: Protein homeostasis > autophagy > phagophore expansion > membrane shuttling > ATG9-2-18 membrane-recruiting complex > component ATG18
Identifier: 19.3.3.5.1.3
Parent bin: Protein homeostasis > autophagy > phagophore expansion > membrane shuttling > ATG9-2-18 membrane-recruiting complex
